# Sulfur metabolism - Salinirubellus salinus
KEGG pathway ssai00920
Organism: Salinirubellus salinus (Prokaryotes > Archaea > Methanobacteriota > Salinirubellus)
The steps and any description are KEGG's general ones. This genome's genes are matched to them by orthology.
Class: Metabolism > Energy metabolism

Sulfur is an essential element for life and the metabolism of organic sulfur compounds plays an important role in the global sulfur cycle. Sulfur occurs in various oxidation states ranging from +6 in sulfate to -2 in sulfide (H2S). Sulfate reduction can occur in both an energy consuming assimilatory pathway and an energy producing dissimilatory pathway. The assimilatory pathway, which is found in a wide range of organisms, produces reduced sulfur compounds for the biosynthesis of S-containing amino acids and does not lead to direct excretion of sulfide. In the dissimilatory pathway, which is restricted to obligatory anaerobic bacterial and archaeal lineages, sulfate (or sulfur) is the terminal electron acceptor of the respiratory chain producing large quantities of inorganic sulfide. Both pathways start from the activation of sulfate by reaction with ATP to form adenylyl sulfate (APS). In the assimilatory pathway APS is converted to 3'-phosphoadenylyl sulfate (PAPS) and then reduced to sulfite, and sulfite is further reduced to sulfide by the assimilatory sulfite reductase. In the dissimilatory pathway APS is directly reduced to sulfite, and sulfite is further reduced to sulfide by the dissimilatory sulfite reductase. The capacity for oxidation of sulfur is quite widespread among bacteria and archaea, comprising phototrophs and chemolithoautotrophs. The SOX (sulfur-oxidation) system is a well-known sulfur oxidation pathway and is found in both photosynthetic and non-photosynthetic sulfur-oxidizing bacteria. Green sulfur bacteria and purple sulfur bacteria carry out anoxygenic photosynthesis with reduced sulfur compounds such as sulfide and elemental sulfur, as well as thiosulfate (in some species with the SOX system), as the electron donor for photoautotrophic growth. In some chemolithoautotrophic sulfur oxidizers (such as Thiobacillus denitrificans), it has been suggested that dissimilatory sulfur reduction enzymes operate in the reverse direction, forming a sulfur oxidation pathway from sulfite to APS and then to sulfate.

## Cysteine biosynthesis, serine => cysteine (module M00021, complete in this genome)
(1) L-Serine => O-Acetyl-L-serine. L-Serine + Acetyl-CoA <=> O-Acetyl-L-serine + CoA (R00586, EC 2.3.1.30). Catalysed by serine O-acetyltransferase: cysE (N0B31_07355).
(2) O-Acetyl-L-serine + Hydrogen sulfide => L-Cysteine. O-Acetyl-L-serine + Hydrogen sulfide <=> L-Cysteine + Acetate (R00897, EC 2.5.1.47). Catalysed by cysteine synthase: N0B31_07010.

## Further reactions
* 3'-Phosphoadenylyl sulfate => Sulfite. Thioredoxin + 3'-Phosphoadenylyl sulfate <=> Thioredoxin disulfide + Sulfite + Adenosine 3',5'-bisphosphate (R02021, EC 1.8.4.8). Catalysed by phosphoadenosine phosphosulfate reductase: N0B31_03330, N0B31_03340.
* Hydrogen sulfide => Polysulfide. n Hydrogen sulfide + n Quinone <=> Polysulfide + n Hydroquinone (R10152, EC 1.8.5.4). Catalysed by sulfide:quinone oxidoreductase: N0B31_00040, N0B31_17880, N0B31_17890.
* Methanethiol => Hydrogen sulfide. Methanethiol + Oxygen + H2O <=> Hydrogen sulfide + Formaldehyde + Hydrogen peroxide (R01851, EC 1.8.3.4). Catalysed by methanethiol oxidase: N0B31_17075.
* Thiosulfate => Sulfite. Thiosulfate + Cyanide ion <=> Sulfite + Thiocyanate (R01931, EC 2.8.1.1). Catalysed by thiosulfate/3-mercaptopyruvate sulfurtransferase: N0B31_12770, N0B31_12775, N0B31_17860.
* L-Homoserine => O-Succinyl-L-homoserine. Succinyl-CoA + L-Homoserine <=> CoA + O-Succinyl-L-homoserine (R01777, EC 2.3.1.46). Catalysed by homoserine O-acetyltransferase/O-succinyltransferase: metX (N0B31_18540).

## Other genes on the map
* N0B31_16670: ABC transporter substrate-binding protein [K15553]
* N0B31_16675: ABC transporter permease [K15554]
* N0B31_16680: ABC transporter ATP-binding protein [K15555; EC 7.6.2.14]

## Compounds on the reference map, across all species
Acetate; Succinate; 3'-Phosphoadenylyl sulfate; Adenosine 3',5'-bisphosphate; Sulfate; L-Serine; L-Methionine; Acetaldehyde; Sulfur; Sulfite; L-Cysteine; L-Homocysteine; Propanoate; Adenylyl sulfate; Taurine; L-Homoserine; Hydrogen sulfide; Thiosulfate; Methanethiol; Acrylic acid; Dimethyl sulfide; Propenoyl-CoA; O-Acetyl-L-serine; 3-Hydroxypropanoate; O-Succinyl-L-homoserine; 4-Methylthio-2-oxobutanoic acid; Trithionate; Tetrathionate; S-Methyl-L-methionine; 2-(Methylthio)ethanesulfonate; S,S-Dimethyl-beta-propiothetin; 3-(Methylthio)propanoate; Dimethyl sulfone; Dimethyl sulfoxide; Methanesulfonic acid; Alkanesulfonate; S-Sulfanylglutathione; Polysulfide; 3-(Methylthio)propanoyl-CoA; 3-(Methylthio)acryloyl-CoA; (2R)-2-Hydroxy-4-(methylsulfanyl)butanoate; (2R)-4-(Dimethylsulfaniumyl)-2-hydroxybutanoate; Protein-trisulfide; 3-Aminopropyl(dimethyl)sulfanium; 3-Dimethylsulfoniopropionaldehyde

## Modules complete in this genome
* Cysteine biosynthesis, serine => cysteine (M00021)

## Related pathways
* Glycine, serine and threonine metabolism; Cysteine and methionine metabolism; Propanoate metabolism; Methane metabolism; Other carbon fixation pathways
